Photosynthesis > photophosphorylation > photosystem I > PS-I complex > component PsaG
Brachypodium distachyon, MapMan bin assignment (PLAZA 5.0)

Identifier: 1.1.4.2.7
Parent bin: Photosynthesis > photophosphorylation > photosystem I > PS-I complex

Genes assigned to this bin (1):
- LOC100842599 (photosystem I reaction center subunit V, chloroplastic)
